# Glycolysis / Gluconeogenesis - Endozoicomonas sp. SCSIO W0465
KEGG pathway enw00010
Organism: Endozoicomonas sp. SCSIO W0465 (Prokaryotes > Bacteria > other Gammaproteobacteria > Endozoicomonas)
Genes are placed on KEGG's reference pathway by orthology. The organism may not use every step.
Class: Metabolism > Carbohydrate metabolism

[Glycolysis (Embden-Meyerhof pathway), glucose => pyruvate (module M00001, complete in this genome)]
1) alpha-D-Glucose => alpha-D-Glucose 6-phosphate. ATP + alpha-D-Glucose <=> ADP + alpha-D-Glucose 6-phosphate (R01786, EC 2.7.1.2). Catalysed by glucokinase: glk (MJO57_20775).
2) alpha-D-Glucose 6-phosphate <=> D-Fructose 6-phosphate (R13199, EC 5.3.1.9). Catalysed by glucose-6-phosphate isomerase: pgi (MJO57_06105).
3) D-Fructose 6-phosphate => D-Fructose 1,6-bisphosphate. ATP + D-Fructose 6-phosphate <=> ADP + D-Fructose 1,6-bisphosphate (R00756, EC 2.7.1.11). Catalysed by 6-phosphofructokinase 1: pfkA (MJO57_26830); ATP-dependent phosphofructokinase / diphosphate-dependent phosphofructokinase: MJO57_04885.
4) D-Fructose 1,6-bisphosphate <=> Glycerone phosphate + D-Glyceraldehyde 3-phosphate (R01068, EC 4.1.2.13). Catalysed by fructose-bisphosphate aldolase, class II: fbaA (MJO57_26805).
5) Glycerone phosphate <=> D-Glyceraldehyde 3-phosphate. D-Glyceraldehyde 3-phosphate <=> Glycerone phosphate (R01015, EC 5.3.1.1). Catalysed by triosephosphate isomerase (TIM): tpiA (MJO57_04035).
6) D-Glyceraldehyde 3-phosphate <=> 3-Phospho-D-glyceroyl phosphate. D-Glyceraldehyde 3-phosphate + Orthophosphate + NAD+ <=> 3-Phospho-D-glyceroyl phosphate + NADH + H+ (R01061, EC 1.2.1.12). Catalysed by glyceraldehyde 3-phosphate dehydrogenase (phosphorylating): MJO57_14825, gap (MJO57_26820).
7) 3-Phospho-D-glyceroyl phosphate <=> 3-Phospho-D-glycerate. ATP + 3-Phospho-D-glycerate <=> ADP + 3-Phospho-D-glyceroyl phosphate (R01512, EC 2.7.2.3). Catalysed by phosphoglycerate kinase: MJO57_00310.
8) 3-Phospho-D-glycerate <=> 2-Phospho-D-glycerate. 2-Phospho-D-glycerate <=> 3-Phospho-D-glycerate (R01518, EC 5.4.2.12). Catalysed by 2,3-bisphosphoglycerate-independent phosphoglycerate mutase: gpmM (MJO57_01950).
9) 2-Phospho-D-glycerate <=> Phosphoenolpyruvate. 2-Phospho-D-glycerate <=> Phosphoenolpyruvate + H2O (R00658, EC 4.2.1.11). Catalysed by enolase 1/2/3: eno (MJO57_17570).
10) Phosphoenolpyruvate => Pyruvate. ATP + Pyruvate <=> ADP + Phosphoenolpyruvate (R00200, EC 2.7.1.40). Catalysed by pyruvate kinase: pykF (MJO57_16540), pyk (MJO57_26825).

[Gluconeogenesis, oxaloacetate => fructose-6P (module M00003, complete in this genome)]
1) Oxaloacetate => Phosphoenolpyruvate. ATP + Oxaloacetate <=> ADP + Phosphoenolpyruvate + CO2 (R00341, EC 4.1.1.49). Catalysed by phosphoenolpyruvate carboxykinase (ATP): pckA (MJO57_00470).
2) Phosphoenolpyruvate <=> 2-Phospho-D-glycerate. Reaction R00658 (eno), as in step 9 of module M00001.
3) 2-Phospho-D-glycerate <=> 3-Phospho-D-glycerate. Reaction R01518 (gpmM), as in step 8 of module M00001.
4) 3-Phospho-D-glycerate <=> 3-Phospho-D-glyceroyl phosphate. Reaction R01512 (MJO57_00310), as in step 7 of module M00001.
5) 3-Phospho-D-glyceroyl phosphate <=> D-Glyceraldehyde 3-phosphate. Reaction R01061 (MJO57_14825, gap), as in step 6 of module M00001.
6) D-Glyceraldehyde 3-phosphate <=> Glycerone phosphate. Reaction R01015 (tpiA), as in step 5 of module M00001.
7) Glycerone phosphate + D-Glyceraldehyde 3-phosphate <=> D-Fructose 1,6-bisphosphate. Reaction R01068 (fbaA), as in step 4 of module M00001.
8) D-Fructose 1,6-bisphosphate => D-Fructose 6-phosphate. D-Fructose 1,6-bisphosphate + H2O <=> D-Fructose 6-phosphate + Orthophosphate (R00762, EC 3.1.3.11). Catalysed by fructose-1,6-bisphosphatase II: glpX (MJO57_06300).

[Pyruvate oxidation, pyruvate => acetyl-CoA (module M00307, complete in this genome)]
1) Pyruvate + Thiamin diphosphate => 2-(alpha-Hydroxyethyl)thiamine diphosphate. Pyruvate + Thiamin diphosphate <=> 2-(alpha-Hydroxyethyl)thiamine diphosphate + CO2 (R00014, EC 1.2.4.1). Catalysed by pyruvate dehydrogenase E1 component: aceE (MJO57_31675).
2) 2-(alpha-Hydroxyethyl)thiamine diphosphate + Enzyme N6-(lipoyl)lysine <=> [Dihydrolipoyllysine-residue acetyltransferase] S-acetyldihydrolipoyllysine + Thiamin diphosphate (R03270, EC 1.2.4.1). Catalysed by pyruvate dehydrogenase E1 component: aceE.
3) [Dihydrolipoyllysine-residue acetyltransferase] S-acetyldihydrolipoyllysine <=> Acetyl-CoA + Enzyme N6-(dihydrolipoyl)lysine. Acetyl-CoA + Enzyme N6-(dihydrolipoyl)lysine <=> CoA + [Dihydrolipoyllysine-residue acetyltransferase] S-acetyldihydrolipoyllysine (R02569, EC 2.3.1.12). Catalysed by pyruvate dehydrogenase E2 component (dihydrolipoyllysine-residue acetyltransferase): aceF (MJO57_31670).
Alternative to steps 1-3: Pyruvate => Acetyl-CoA. Pyruvate + CoA + NAD+ <=> Acetyl-CoA + CO2 + NADH + H+ (R00209, EC 1.2.1.104). Catalysed by pyruvate dehydrogenase E1 component: aceE; dihydrolipoyl dehydrogenase: lpdA (MJO57_20020); pyruvate dehydrogenase E2 component (dihydrolipoyllysine-residue acetyltransferase): aceF.
4) Enzyme N6-(dihydrolipoyl)lysine <=> Enzyme N6-(lipoyl)lysine. Enzyme N6-(dihydrolipoyl)lysine + NAD+ <=> Enzyme N6-(lipoyl)lysine + NADH + H+ (R07618, EC 1.8.1.4). Catalysed by dihydrolipoyl dehydrogenase: lpdA.

[Further reactions]
alpha-D-Glucose <=> beta-D-Glucose (R01602, EC 5.1.3.3). Catalysed by aldose 1-epimerase: MJO57_06790.
beta-D-Glucose => beta-D-Glucose 6-phosphate. ATP + beta-D-Glucose <=> ADP + beta-D-Glucose 6-phosphate (R01600, EC 2.7.1.2). Catalysed by glucokinase: glk.
alpha-D-Glucose 6-phosphate <=> beta-D-Glucose 6-phosphate (R02739, EC 5.1.3.15, 5.3.1.9). Catalysed by glucose-6-phosphate 1-epimerase: MJO57_21920; glucose-6-phosphate isomerase: pgi.
alpha-D-Glucose 6-phosphate <=> beta-D-Fructose 6-phosphate (R02740, EC 5.3.1.9). Catalysed by glucose-6-phosphate isomerase: pgi.
D-Fructose 6-phosphate <=> D-Fructose 1,6-bisphosphate. Diphosphate + D-Fructose 6-phosphate <=> Orthophosphate + D-Fructose 1,6-bisphosphate (R00764, EC 2.7.1.90). Catalysed by ATP-dependent phosphofructokinase / diphosphate-dependent phosphofructokinase: MJO57_04885.
Pyruvate <=> Phosphoenolpyruvate. ATP + Pyruvate + H2O <=> AMP + Phosphoenolpyruvate + Orthophosphate (R00199, EC 2.7.9.2). Catalysed by pyruvate, water dikinase: MJO57_01460.
Acetate => Acetyl-CoA. ATP + Acetate + CoA <=> AMP + Diphosphate + Acetyl-CoA (R00235, EC 6.2.1.1). Catalysed by acetyl-CoA synthetase: acs (MJO57_13280).
(S)-Lactate <=> Pyruvate. (S)-Lactate + NAD+ <=> Pyruvate + NADH + H+ (R00703, EC 1.1.1.27). Catalysed by L-lactate dehydrogenase: MJO57_10045.
Ethanol <=> Acetaldehyde. Ethanol + NADP+ <=> Acetaldehyde + NADPH + H+ (R00746, EC 1.1.1.2). Catalysed by alcohol/geraniol dehydrogenase (NADP+): MJO57_22055.
Ethanol <=> Acetaldehyde. Ethanol + NAD+ <=> Acetaldehyde + NADH + H+ (R00754, EC 1.1.1.1). Catalysed by S-(hydroxymethyl)glutathione dehydrogenase / alcohol dehydrogenase: MJO57_14055; acetaldehyde dehydrogenase / alcohol dehydrogenase: adhE (MJO57_26810).
D-Glucose 1-phosphate <=> alpha-D-Glucose 6-phosphate (R00959, EC 5.4.2.2). Catalysed by phosphoglucomutase: pgm (MJO57_10170).
D-Glucose => alpha-D-Glucose 6-phosphate. Protein N(pi)-phospho-L-histidine + D-Glucose <=> Protein histidine + alpha-D-Glucose 6-phosphate (R02738, EC 2.7.1.199). Catalysed by sugar PTS system EIIA component: crr (MJO57_26835); glucose PTS system EIICB or EIICBA component: ptsG (MJO57_26845).
Salicin => Salicin 6-phosphate. Protein N(pi)-phospho-L-histidine + Salicin <=> Protein histidine + Salicin 6-phosphate (R04394, EC 2.7.1.-). Catalysed by sugar PTS system EIIA component: crr.
Salicin 6-phosphate => beta-D-Glucose 6-phosphate. Salicin 6-phosphate + H2O <=> Salicyl alcohol + beta-D-Glucose 6-phosphate (R05134, EC 3.2.1.86). Catalysed by 6-phospho-beta-glucosidase: MJO57_08615.
Arbutin => Arbutin 6-phosphate. Protein N(pi)-phospho-L-histidine + Arbutin <=> Protein histidine + Arbutin 6-phosphate (R05132, EC 2.7.1.-). Catalysed by sugar PTS system EIIA component: crr.
Arbutin 6-phosphate => beta-D-Glucose 6-phosphate. Arbutin 6-phosphate + H2O <=> Hydroquinone + beta-D-Glucose 6-phosphate (R05133, EC 3.2.1.86). Catalysed by 6-phospho-beta-glucosidase: MJO57_08615.

[Modules complete in this genome]
Glycolysis, core module involving three-carbon compounds (M00002)
Gluconeogenesis, oxaloacetate => fructose-6P (M00003)
Glycolysis (Embden-Meyerhof pathway), glucose => pyruvate (M00001)
Pyruvate oxidation, pyruvate => acetyl-CoA (M00307)
